L-isoleucine biosynthesis IV in Fistulifera solaris
Subsystem of phaeogem Fistulifera solaris, a genome-scale metabolic model of Fistulifera solaris. It holds 3 reactions and 14 genes.

1. 2-aceto-2-hydroxy-butyrate synthase
   H+ + pyruvate + 2-oxobutanoate => (S)-2-aceto-2-hydroxybutanoate + CO2  (cytosol)
   Genes: (FisN_1Lh101 and FisN_1Hh101) or (FisN_9Hh042 and FisN_9Lh042)

2. branched-chain amino acid aminotransferase
   L-isoleucine + 2-oxoglutarate <=> L-glutamate + (3S)-3-methyl-2-oxopentanoate  (cytosol)
   Genes: (FisN_5Hh102 and FisN_5Lh102) or (FisN_11Lh347 and FisN_11Hh347) or (FisN_12Hh339 and FisN_12Lh339) or (FisN_1Hh304) or (FisN_1Lh304)

3. 2,3-Dihydroxy-3-methylvalerate dehydratase
   (R)-2,3-dihydroxy-3-methylpentanoate => (3S)-3-methyl-2-oxopentanoate + H2O  (cytosol)
   Genes: FisN_27Hh073 and FisN_27Lh073